Organism: Mycobacterium paraffinicum. Proteins placed by automatic annotation (unreviewed entries).

Other members. Genes: lspA (BRW65_06115, A0A1Q4HYK8)

Pathway: lipoprotein biosynthesis (signal peptide cleavage) (protein modification) in Mycobacterium paraffinicum.
